Sulfoquinovose metabolism - Saccharolobus solfataricus P2
KEGG pathway sso00566
Organism: Saccharolobus solfataricus P2 (Prokaryotes > Archaea > Thermoproteota > Saccharolobus)
Projected from a reference pathway through KEGG orthologs, so not all of it need apply to this organism.

Reactions
* UDP-glucose => UDP-6-sulfoquinovose. UDP-glucose + Sulfite <=> UDP-6-sulfoquinovose + H2O (R05775, EC 3.13.1.1). Catalysed by UDP-sulfoquinovose synthase: sqdB (SSO2583).
* (2R)-3-Sulfolactate <=> 3-Sulfopyruvate. (2R)-3-Sulfolactate + NAD+ <=> 3-Sulfopyruvate + NADH + H+ (R07136, EC 1.1.1.37). Catalysed by malate dehydrogenase: sqdB (SSO2585).
* Links (2R)-3-Sulfolactate and Pyruvate. (2R)-3-Sulfolactate <=> Pyruvate + HSO3- (R07633, EC 4.4.1.24). Catalysed by (2R)-sulfolactate sulfo-lyase subunit alpha: SSO1260; (2R)-sulfolactate sulfo-lyase subunit beta: garD (SSO1259).
